UDP-N-acetyl-alpha-D-glucosamine biosynthesis in Micromonospora lupini str. Lupac 08

Class: Nucleotide-sugar biosynthesis. Proteins placed by automatic annotation (unreviewed entries).

Sub-pathway: UDP-N-acetyl-alpha-D-glucosamine from N-acetyl-alpha-D-glucosamine 1-phosphate
Step 1 of 1: UDP-N-acetylglucosamine diphosphorylase (EC 2.7.7.23); glucosamine-1-phosphate N-acetyltransferase (EC 2.3.1.157). Genes: glmU (MILUP08_40834, I0KWH6)
  N-acetyl-alpha-D-glucosamine 1-phosphate + UTP + H(+) = UDP-N-acetyl-alpha-D-glucosamine + diphosphate [RHEA:13509]
  alpha-D-glucosamine 1-phosphate + acetyl-CoA = N-acetyl-alpha-D-glucosamine 1-phosphate + CoA + H(+) [RHEA:13725]
